One subsystem of EMBL GEMs Francisella tularensis subsp tularensis SCHU S4, a genome-scale metabolic model of Francisella tularensis subsp tularensis SCHU S4: 6 reactions and 5 genes.
The model file names no subsystems; reactions are grouped by the subsystem or pathway that their identifiers have in BiGG, VMH, KEGG or MetaCyc, so a group may be only a fragment of its pathway.

reaction | equation | compartment | EC | gene rule | PMID
Glucose 6 phosphate isomerase | D-Glucose 6-phosphate <-> Beta D glucose 6 phosphate | cytosol | 5.3.1.9 | YP_170268.1 | -
Ribose-5-phosphate isomerase | Alpha-D-Ribose 5-phosphate <-> D-Ribulose 5-phosphate | cytosol | 5.3.1.6 | YP_170167.1 | -
Ribulose 5-phosphate 3-epimerase | D-Ribulose 5-phosphate <-> D-Xylulose 5-phosphate | cytosol | 5.1.3.1 | YP_169796.1 | -
Transketolase | Alpha-D-Ribose 5-phosphate + D-Xylulose 5-phosphate <-> Glyceraldehyde 3-phosphate + Sedoheptulose 7-phosphate | cytosol | 2.2.1.1 | YP_170318.1 | -
Transaldolase | Glyceraldehyde 3-phosphate + Sedoheptulose 7-phosphate <-> D-Erythrose 4-phosphate + D-Fructose 6-phosphate | cytosol | 2.2.1.2 | YP_170072.1 | -
Transketolase | D-Erythrose 4-phosphate + D-Xylulose 5-phosphate <-> D-Fructose 6-phosphate + Glyceraldehyde 3-phosphate | cytosol | 2.2.1.1 | YP_170318.1 | -

Genes: YP_170268.1, YP_169796.1, YP_170167.1, YP_170072.1, YP_170318.1

Subsystem: Pentose phosphate pathway